A KEGG organism pathway
Organism: Mytilus californianus (California mussel) (Eukaryotes > Animals > other Protostomes > Mollusks)
Genes are placed on KEGG's reference pathway by orthology. The organism may not use every step.

[Reaction sequence 1]
(1) L-Leucine <=> 4-Methyl-2-oxopentanoate. L-Leucine + 2-Oxoglutarate <=> 4-Methyl-2-oxopentanoate + L-Glutamate (R01090, EC 2.6.1.42). Catalysed by branched-chain amino acid aminotransferase: 127707003.
(2) 4-Methyl-2-oxopentanoate + Enzyme N6-(lipoyl)lysine => [Dihydrolipoyllysine-residue (2-methylpropanoyl)transferase] S-(3-methylbutanoyl)dihydrolipoyllysine. 4-Methyl-2-oxopentanoate + Thiamin diphosphate <=> 3-Methyl-1-hydroxybutyl-ThPP + CO2 (R07601, EC 1.2.4.4). Catalysed by 2-oxoisovalerate dehydrogenase E1 component subunit alpha: 127698344; 2-oxoisovalerate dehydrogenase E1 component subunit beta: 127726678. Then: 3-Methyl-1-hydroxybutyl-ThPP + Enzyme N6-(lipoyl)lysine <=> [Dihydrolipoyllysine-residue (2-methylpropanoyl)transferase] S-(3-methylbutanoyl)dihydrolipoyllysine + Thiamin diphosphate (R07602, EC 1.2.4.4). Catalysed by 2-oxoisovalerate dehydrogenase E1 component subunit alpha: 127698344; 2-oxoisovalerate dehydrogenase E1 component subunit beta: 127726678.
(3) [Dihydrolipoyllysine-residue (2-methylpropanoyl)transferase] S-(3-methylbutanoyl)dihydrolipoyllysine => 3-Methylbutanoyl-CoA + Enzyme N6-(dihydrolipoyl)lysine. 3-Methylbutanoyl-CoA + Enzyme N6-(dihydrolipoyl)lysine <=> CoA + [Dihydrolipoyllysine-residue (2-methylpropanoyl)transferase] S-(3-methylbutanoyl)dihydrolipoyllysine (R04097, EC 2.3.1.168). Catalysed by 2-oxoisovalerate dehydrogenase E2 component (dihydrolipoyl transacylase): 127699411.
(4) Enzyme N6-(dihydrolipoyl)lysine => Enzyme N6-(lipoyl)lysine. Enzyme N6-(dihydrolipoyl)lysine + NAD+ <=> Enzyme N6-(lipoyl)lysine + NADH + H+ (R07618, EC 1.8.1.4). Catalysed by dihydrolipoyl dehydrogenase: 127702260.
(5) From the product of step 3: 3-Methylbutanoyl-CoA => 3-Methylcrotonyl-CoA. 3-Methylbutanoyl-CoA + FAD <=> 3-Methylcrotonyl-CoA + FADH2 (R04095, EC 1.3.8.4, 1.3.8.7). Catalysed by acyl-CoA dehydrogenase: 127727866; isovaleryl-CoA dehydrogenase: 127709211.
(6) 3-Methylcrotonyl-CoA => 3-Methylglutaconyl-CoA. ATP + 3-Methylcrotonyl-CoA + HCO3- <=> ADP + Orthophosphate + 3-Methylglutaconyl-CoA (R04138, EC 6.4.1.4). Catalysed by 3-methylcrotonyl-CoA carboxylase alpha subunit: 127712750; 3-methylcrotonyl-CoA carboxylase beta subunit: 127721709, 127733100.
(7) 3-Methylglutaconyl-CoA <=> (S)-3-Hydroxy-3-methylglutaryl-CoA. (S)-3-Hydroxy-3-methylglutaryl-CoA <=> 3-Methylglutaconyl-CoA + H2O (R02085, EC 4.2.1.18). Catalysed by methylglutaconyl-CoA hydratase: 127710454.
(8) (S)-3-Hydroxy-3-methylglutaryl-CoA => Acetoacetate. (S)-3-Hydroxy-3-methylglutaryl-CoA <=> Acetyl-CoA + Acetoacetate (R01360, EC 4.1.3.4). Catalysed by hydroxymethylglutaryl-CoA lyase: 127726030.

[Reaction sequence 2]
(1) Propanoyl-CoA => (S)-Methylmalonyl-CoA. ATP + Propanoyl-CoA + HCO3- <=> ADP + Orthophosphate + (S)-Methylmalonyl-CoA (R01859, EC 6.4.1.3). Catalysed by propionyl-CoA carboxylase alpha subunit: 127738400; propionyl-CoA carboxylase beta subunit: 127738921.
(2) (S)-Methylmalonyl-CoA <=> (R)-Methylmalonyl-CoA. (R)-Methylmalonyl-CoA <=> (S)-Methylmalonyl-CoA (R02765, EC 5.1.99.1). Catalysed by methylmalonyl-CoA/ethylmalonyl-CoA epimerase: 127734573.
(3) (R)-Methylmalonyl-CoA <=> Succinyl-CoA (R00833, EC 5.4.99.2). Catalysed by methylmalonyl-CoA mutase: 127728380.

[Further reactions]
- 3-Methyl-2-oxobutanoic acid + Thiamin diphosphate => 2-Methyl-1-hydroxypropyl-ThPP. 3-Methyl-2-oxobutanoic acid + Thiamin diphosphate <=> 2-Methyl-1-hydroxypropyl-ThPP + CO2 (R07599, EC 1.2.4.4). Catalysed by 2-oxoisovalerate dehydrogenase E1 component subunit alpha: 127698344; 2-oxoisovalerate dehydrogenase E1 component subunit beta: 127726678.
- 2-Methyl-1-hydroxypropyl-ThPP + Enzyme N6-(lipoyl)lysine <=> [Dihydrolipoyllysine-residue (2-methylpropanoyl)transferase] S-(2-methylpropanoyl)dihydrolipoyllysine + Thiamin diphosphate (R07600, EC 1.2.4.4). Catalysed by 2-oxoisovalerate dehydrogenase E1 component subunit alpha: 127698344; 2-oxoisovalerate dehydrogenase E1 component subunit beta: 127726678.
- (S)-3-Methyl-2-oxopentanoic acid + Thiamin diphosphate => 2-Methyl-1-hydroxybutyl-ThPP. (S)-3-Methyl-2-oxopentanoic acid + Thiamin diphosphate <=> 2-Methyl-1-hydroxybutyl-ThPP + CO2 (R07603, EC 1.2.4.4). Catalysed by 2-oxoisovalerate dehydrogenase E1 component subunit alpha: 127698344; 2-oxoisovalerate dehydrogenase E1 component subunit beta: 127726678.
- Enzyme N6-(lipoyl)lysine + 2-Methyl-1-hydroxybutyl-ThPP => [Dihydrolipoyllysine-residue (2-methylpropanoyl)transferase] S-(2-methylbutanoyl)dihydrolipoyllysine + Thiamin diphosphate. 2-Methyl-1-hydroxybutyl-ThPP + Enzyme N6-(lipoyl)lysine <=> [Dihydrolipoyllysine-residue (2-methylpropanoyl)transferase] S-(2-methylbutanoyl)dihydrolipoyllysine + Thiamin diphosphate (R07604, EC 1.2.4.4). Catalysed by 2-oxoisovalerate dehydrogenase E1 component subunit alpha: 127698344; 2-oxoisovalerate dehydrogenase E1 component subunit beta: 127726678.
- [Dihydrolipoyllysine-residue (2-methylpropanoyl)transferase] S-(2-methylbutanoyl)dihydrolipoyllysine => (S)-2-Methylbutanoyl-CoA + Enzyme N6-(dihydrolipoyl)lysine. (S)-2-Methylbutanoyl-CoA + Enzyme N6-(dihydrolipoyl)lysine <=> CoA + [Dihydrolipoyllysine-residue (2-methylpropanoyl)transferase] S-(2-methylbutanoyl)dihydrolipoyllysine (R03174, EC 2.3.1.168). Catalysed by 2-oxoisovalerate dehydrogenase E2 component (dihydrolipoyl transacylase): 127699411.
- (S)-2-Methylbutanoyl-CoA => 2-Methylbut-2-enoyl-CoA. (S)-2-Methylbutanoyl-CoA + Acceptor <=> 2-Methylbut-2-enoyl-CoA + Reduced acceptor (R03172, EC 1.3.8.1, 1.3.8.5, 1.3.8.7). Catalysed by butyryl-CoA dehydrogenase: 127712597; acyl-CoA dehydrogenase: 127727866; short-chain 2-methylacyl-CoA dehydrogenase: 127736153.
- 2-Methylbut-2-enoyl-CoA => (2S,3S)-3-Hydroxy-2-methylbutanoyl-CoA. (2S,3S)-3-Hydroxy-2-methylbutanoyl-CoA <=> 2-Methylbut-2-enoyl-CoA + H2O (R04204, EC 4.2.1.17). Catalysed by enoyl-CoA hydratase: 127708716; enoyl-CoA hydratase / 3-hydroxyacyl-CoA dehydrogenase / 3,2-trans-enoyl-CoA isomerase: 127730470; enoyl-CoA hydratase / long-chain 3-hydroxyacyl-CoA dehydrogenase: 127698759.
- (2S,3S)-3-Hydroxy-2-methylbutanoyl-CoA <=> 2-Methylacetoacetyl-CoA. (2S,3S)-3-Hydroxy-2-methylbutanoyl-CoA + NAD+ <=> 2-Methylacetoacetyl-CoA + NADH + H+ (R04203, EC 1.1.1.178, 1.1.1.35). Catalysed by 3-hydroxyacyl-CoA dehydrogenase: 127708881; enoyl-CoA hydratase / 3-hydroxyacyl-CoA dehydrogenase / 3,2-trans-enoyl-CoA isomerase: 127730470; 3-hydroxyacyl-CoA dehydrogenase / 3-hydroxy-2-methylbutyryl-CoA dehydrogenase: 127700854.
- 2-Methylacetoacetyl-CoA => Propanoyl-CoA + Acetyl-CoA. Propanoyl-CoA + Acetyl-CoA <=> CoA + 2-Methylacetoacetyl-CoA (R00927, EC 2.3.1.16). Catalysed by acetyl-CoA acyltransferase 2: 127704410; acetyl-CoA acyltransferase: 127698845; acetyl-CoA acyltransferase 1: 127730481.
- Acetyl-CoA <=> Acetoacetyl-CoA. 2 Acetyl-CoA <=> CoA + Acetoacetyl-CoA (R00238, EC 2.3.1.16, 2.3.1.9). Catalysed by acetyl-CoA C-acetyltransferase: 127726554; acetyl-CoA acyltransferase 2: 127704410; acetyl-CoA acyltransferase: 127698845; acetyl-CoA acyltransferase 1: 127730481.
- Acetyl-CoA + Acetoacetyl-CoA => (S)-3-Hydroxy-3-methylglutaryl-CoA. (S)-3-Hydroxy-3-methylglutaryl-CoA + CoA <=> Acetyl-CoA + H2O + Acetoacetyl-CoA (R01978, EC 2.3.3.10). Catalysed by hydroxymethylglutaryl-CoA synthase: 127702265.
- [Dihydrolipoyllysine-residue (2-methylpropanoyl)transferase] S-(2-methylpropanoyl)dihydrolipoyllysine => 2-Methylpropanoyl-CoA + Enzyme N6-(dihydrolipoyl)lysine. 2-Methylpropanoyl-CoA + Enzyme N6-(dihydrolipoyl)lysine <=> CoA + [Dihydrolipoyllysine-residue (2-methylpropanoyl)transferase] S-(2-methylpropanoyl)dihydrolipoyllysine (R02662, EC 2.3.1.168). Catalysed by 2-oxoisovalerate dehydrogenase E2 component (dihydrolipoyl transacylase): 127699411.
- 2-Methylpropanoyl-CoA => 2-Methylprop-2-enoyl-CoA. 2-Methylpropanoyl-CoA + Acceptor <=> 2-Methylprop-2-enoyl-CoA + Reduced acceptor (R02661, EC 1.3.8.1, 1.3.8.5, 1.3.8.7). Catalysed by butyryl-CoA dehydrogenase: 127712597; acyl-CoA dehydrogenase: 127727866; short-chain 2-methylacyl-CoA dehydrogenase: 127736153.
- 2-Methylprop-2-enoyl-CoA => (S)-3-Hydroxyisobutyryl-CoA. 2-Methylprop-2-enoyl-CoA + H2O <=> (S)-3-Hydroxyisobutyryl-CoA (R04224, EC 4.2.1.17). Catalysed by enoyl-CoA hydratase: 127708716; enoyl-CoA hydratase / 3-hydroxyacyl-CoA dehydrogenase / 3,2-trans-enoyl-CoA isomerase: 127730470; enoyl-CoA hydratase / long-chain 3-hydroxyacyl-CoA dehydrogenase: 127698759.
- (S)-3-Hydroxyisobutyryl-CoA => (S)-3-Hydroxyisobutyrate. (S)-3-Hydroxyisobutyryl-CoA + H2O <=> CoA + (S)-3-Hydroxyisobutyrate (R05064, EC 3.1.2.4). Catalysed by 3-hydroxyisobutyryl-CoA hydrolase: 127727871.
- (S)-3-Hydroxyisobutyrate <=> (S)-Methylmalonate semialdehyde. (S)-3-Hydroxyisobutyrate + NAD+ <=> (S)-Methylmalonate semialdehyde + NADH + H+ (R05066, EC 1.1.1.31). Catalysed by 3-hydroxyisobutyrate dehydrogenase: 127729550.
- (S)-Methylmalonate semialdehyde => Methylmalonate. (S)-Methylmalonate semialdehyde + NAD+ + H2O <=> Methylmalonate + NADH + H+ (R03869, EC 1.2.1.3). Catalysed by aldehyde dehydrogenase (NAD+): 127698226, 127726572, 127735829; aldehyde dehydrogenase family 9 member A1: 127731074; aldehyde dehydrogenase family 7 member A1: 127735160.
- Methylmalonate => (R)-Methylmalonyl-CoA. Methylmalonate + CoA + ATP <=> (R)-Methylmalonyl-CoA + AMP + Diphosphate (R03383, EC 6.2.1.-). Catalysed by malonyl-CoA/methylmalonyl-CoA synthetase: 127701892.
- 3-Methylcrotonyl-CoA <=> 3-Hydroxyisovaleryl-CoA. 3-Hydroxyisovaleryl-CoA <=> 3-Methylcrotonyl-CoA + H2O (R04137, EC 4.2.1.17). Catalysed by enoyl-CoA hydratase: 127708716; enoyl-CoA hydratase / 3-hydroxyacyl-CoA dehydrogenase / 3,2-trans-enoyl-CoA isomerase: 127730470; enoyl-CoA hydratase / long-chain 3-hydroxyacyl-CoA dehydrogenase: 127698759.
- Acetoacetate <=> Acetoacetyl-CoA. Succinyl-CoA + Acetoacetate <=> Succinate + Acetoacetyl-CoA (R00410, EC 2.8.3.5). Catalysed by 3-oxoacid CoA-transferase: 127737996.
- Acetoacetate => Acetoacetyl-CoA. ATP + Acetoacetate + CoA <=> AMP + Diphosphate + Acetoacetyl-CoA (R01357, EC 6.2.1.16). Catalysed by acetoacetyl-CoA synthetase: 127713004.
- L-Valine <=> 3-Methyl-2-oxobutanoic acid. L-Valine + 2-Oxoglutarate <=> 3-Methyl-2-oxobutanoic acid + L-Glutamate (R01214, EC 2.6.1.42). Catalysed by branched-chain amino acid aminotransferase: 127707003.
- (R)-3-Amino-2-methylpropanoate <=> 2-Methyl-3-oxopropanoate. (R)-3-Amino-2-methylpropanoate + Pyruvate <=> 2-Methyl-3-oxopropanoate + L-Alanine (R02050, EC 2.6.1.40). Catalysed by alanine-glyoxylate transaminase / (R)-3-amino-2-methylpropionate-pyruvate transaminase: 127702387.
- 2-Methyl-3-oxopropanoate => Propanoyl-CoA. 2-Methyl-3-oxopropanoate + CoA + NAD+ <=> Propanoyl-CoA + CO2 + NADH + H+ (R00922, EC 1.2.1.27). Catalysed by malonate-semialdehyde dehydrogenase (acetylating) / methylmalonate-semialdehyde dehydrogenase: 127738597.
- L-Isoleucine <=> (S)-3-Methyl-2-oxopentanoic acid. L-Isoleucine + 2-Oxoglutarate <=> (S)-3-Methyl-2-oxopentanoic acid + L-Glutamate (R02199, EC 2.6.1.42). Catalysed by branched-chain amino acid aminotransferase: 127707003.
- L-3-Aminoisobutanoate <=> (S)-Methylmalonate semialdehyde. L-3-Aminoisobutanoate + 2-Oxoglutarate <=> (S)-Methylmalonate semialdehyde + L-Glutamate (R04188, EC 2.6.1.22). Catalysed by 4-aminobutyrate aminotransferase / (S)-3-amino-2-methylpropionate transaminase: 127707664, 127708066, 127709863.

This pathway is Valine, leucine and isoleucine degradation - Mytilus californianus (California mussel).
KEGG pathway mcaf00280
Class: Metabolism > Amino acid metabolism

[Modules complete in this genome]
- Leucine degradation, leucine => acetoacetate + acetyl-CoA (M00036)
- Propanoyl-CoA metabolism, propanoyl-CoA => succinyl-CoA (M00741)
